One subsystem of Gut microbiome atlas model msp_0727, a genome-scale metabolic model of unclassified Clostridiales 4 (metagenomic species pangenome msp_0727): 12 reactions.
The model file names no subsystems; reactions are grouped by the subsystem or pathway that their identifiers have in BiGG, VMH, KEGG or MetaCyc, so a group may be only a fragment of its pathway.

reaction | equation | compartment | EC | gene rule | PMID
D-Glucitol:NAD+ 2-oxidoreductase | NAD + Sorbitol <-> NADH + H+ + D-Fructose | cytosol | 1.1.1.14, 1.1.1.15 | - | -
Protein-N(pai)-phosphohistidine:sugar N(pai)-phosphotransferase | H+ + D-Fructose + Protein N-pros-phosphohistidine -> D-fructose-1-phosphate + Protein histidine | cytosol | 2.7.1.69 | - | -
ATP:D-fructose-1-phosphate 6-phosphotransferase | ATP + D-fructose-1-phosphate -> ADP + D-fructose-1,6-bisphosphate | cytosol | 2.7.1.56 | - | -
D-Fructose 1-phosphate D-glyceraldehyde-3-phosphate-lyase | D-fructose-1-phosphate -> Glycerone-phosphate + D-Glyceraldehyde | cytosol | 4.1.2.13 | - | -
L-Fuculose-1-phosphate lactaldehyde-lyase | L-Fuculose1-phosphate <-> Glycerone-phosphate + L-Lactaldehyde | cytosol | 4.1.2.17 | - | -
rxn01619 | 2-Dehydro-3-deoxy-L-rhamnonate <-> Pyruvate + L-Lactaldehyde | cytosol | 4.1.2.- | - | -
L-Rhamnose ketol-isomerase | L-Rhamnose <-> L-Rhamnulose | cytosol | 5.3.1.14 | - | -
ATP:L-rhamnulose 1-phosphotransferase | ATP + L-Rhamnulose <-> ADP + L-Rhamnulose 1-phosphate | cytosol | 2.7.1.5 | - | -
L-Fucose ketol-isomerase | L-Fucose <-> L-Fuculose | cytosol | 5.3.1.25 | - | -
ATP:L-fuculose 1-phosphotransferase | ATP + L-Fuculose -> ADP + L-Fuculose1-phosphate | cytosol | 2.7.1.51 | - | -
D-sorbitol-6-phosphate:NAD 2-oxidoreductase | NAD + Sorbitol 6-phosphate <-> NADH + H+ + D-fructose-6-phosphate | cytosol | 1.1.1.140 | - | -
Protein-N(pai)-phosphohistidine:sugar N(pai)-phosphotransferase | H+ + D-Mannitol + Protein N-pros-phosphohistidine -> D-mannitol-1-phosphate + Protein histidine | cytosol | 2.7.1.69 | - | -

Subsystem: Fructose and mannose metabolism